Organism: Serpentinicella alkaliphila. Proteins placed by automatic annotation (unreviewed entries).

Sub-pathway: N(2)-acetyl-L-ornithine from L-glutamate
Step 1 of 4: amino-acid N-acetyltransferase (EC 2.3.1.1); glutamate N-acetyltransferase (EC 2.3.1.35). Genes: argJ (EDD79_101429, A0A4R2TMX3)
  L-glutamate + acetyl-CoA = N-acetyl-L-glutamate + CoA + H(+) [RHEA:24292]
  N(2)-acetyl-L-ornithine + L-glutamate = N-acetyl-L-glutamate + L-ornithine [RHEA:15349]
Step 2 of 4: acetylglutamate kinase (EC 2.7.2.8). Genes: argB (EDD79_101428, A0A4V2T3T6)
  N-acetyl-L-glutamate + ATP = N-acetyl-L-glutamyl 5-phosphate + ADP [RHEA:14629]
Step 3 of 4: N-acetyl-gamma-glutamyl-phosphate reductase (EC 1.2.1.38). Genes: argC (EDD79_101430, A0A4R2TIN0)
  N-acetyl-L-glutamate 5-semialdehyde + phosphate + NADP(+) = N-acetyl-L-glutamyl 5-phosphate + NADPH + H(+) [RHEA:21588]
Step 4 of 4: acetylornithine transaminase (EC 2.6.1.11). Genes: argD (EDD79_101427, A0A4R2U4K2)
  N(2)-acetyl-L-ornithine + 2-oxoglutarate = N-acetyl-L-glutamate 5-semialdehyde + L-glutamate [RHEA:18049]

Sub-pathway: carbamoyl phosphate from bicarbonate
Step 1 of 1: carbamoyl-phosphate synthase (glutamine-hydrolyzing) (EC 6.3.5.5). Genes: carA (EDD79_101426, A0A4R2TJT1), carA (EDD79_100378, A0A4R2UFZ3)
  hydrogencarbonate + L-glutamine + 2 ATP + H2O = carbamoyl phosphate + L-glutamate + 2 ADP + phosphate + 2 H(+) [RHEA:18633]
  L-glutamine + H2O = L-glutamate + NH4(+) [RHEA:15889]
Step 1 of 1: carbamoyl-phosphate synthase (glutamine-hydrolyzing) (EC 6.3.5.5); carbamoyl-phosphate synthase (ammonia) (EC 6.3.4.16). Genes: carB (EDD79_10673, A0A4R2T2A6), carB (EDD79_101425, A0A4R2THE1), carB (EDD79_100377, A0A4R2TUR9)
  hydrogencarbonate + L-glutamine + 2 ATP + H2O = carbamoyl phosphate + L-glutamate + 2 ADP + phosphate + 2 H(+) [RHEA:18633]
  hydrogencarbonate + NH4(+) + 2 ATP = carbamoyl phosphate + 2 ADP + phosphate + 2 H(+) [RHEA:18029]

Sub-pathway: L-arginine from L-ornithine and carbamoyl phosphate
Step 2 of 3: argininosuccinate synthase (EC 6.3.4.5). Genes: argG (EDD79_10219, A0A4R2TW83)
  L-citrulline + L-aspartate + ATP = 2-(N(omega)-L-arginino)succinate + AMP + diphosphate + H(+) [RHEA:10932]
Step 3 of 3: argininosuccinate lyase (EC 4.3.2.1). Genes: argH (EDD79_1002105, A0A4R2UA96)
  2-(N(omega)-L-arginino)succinate = fumarate + L-arginine [RHEA:24020]

Not placed at a step:
Other members. Genes: argR (EDD79_101229, A0A4R2TYW7)

Pathway: L-arginine biosynthesis (amino-acid biosynthesis) in Serpentinicella alkaliphila.
